Organism: Salinicoccus hispanicus. Proteins placed by automatic annotation (unreviewed entries).

Sub-pathway: chorismate from D-erythrose 4-phosphate and phosphoenolpyruvate
Step 3 of 7: 3-dehydroquinate dehydratase (EC 4.2.1.10). Genes: aroD (GQ671_05775, A0A6N8TYW8)
  3-dehydroquinate = 3-dehydroshikimate + H2O [RHEA:21096]
Step 4 of 7: shikimate dehydrogenase (NADP(+)) (EC 1.1.1.25). Genes: aroE (GQ671_01970, A0A6N8TZE2)
  shikimate + NADP(+) = 3-dehydroshikimate + NADPH + H(+) [RHEA:17737]
Step 5 of 7: shikimate kinase (EC 2.7.1.71). Genes: aroK (GQ671_02670, A0A6N8TZU0)
  shikimate + ATP = 3-phosphoshikimate + ADP + H(+) [RHEA:13121]
Step 6 of 7: 3-phosphoshikimate 1-carboxyvinyltransferase (EC 2.5.1.19). Genes: aroA (GQ671_03025, A0A6N8TZ08)
  3-phosphoshikimate + phosphoenolpyruvate = 5-O-(1-carboxyvinyl)-3-phosphoshikimate + phosphate [RHEA:21256]
Step 7 of 7: chorismate synthase (EC 4.2.3.5). Genes: aroC (GQ671_03015, A0A6N8U1M7)
  5-O-(1-carboxyvinyl)-3-phosphoshikimate = chorismate + phosphate [RHEA:21020]

Pathway: chorismate biosynthesis (metabolic intermediate biosynthesis) in Salinicoccus hispanicus.
